# Benzoate degradation - Peterkaempfera bronchialis
KEGG pathway stri00362
Organism: Peterkaempfera bronchialis (Prokaryotes > Bacteria > Actinomycetota > Peterkaempfera)
The steps and any description are KEGG's general ones. This genome's genes are matched to them by orthology.
Class: Metabolism > Xenobiotics biodegradation and metabolism

Reactions
  Cyclohexane-1-carboxylate => trans-4-Hydroxycyclohexanecarboxylate. Cyclohexane-1-carboxylate + 2 Reduced ferredoxin + Oxygen + 2 H+ <=> trans-4-Hydroxycyclohexanecarboxylate + 2 Oxidized ferredoxin + H2O (R13327, EC 1.14.15.40). Catalysed by 3-phenylpropionate/trans-cinnamate dioxygenase ferredoxin reductase component: C7M71_008440, C7M71_006285.
  2-Hydroxy-2,4-pentadienoate => 4-Hydroxy-2-oxopentanoate. 2-Hydroxy-2,4-pentadienoate + H2O <=> 4-Hydroxy-2-oxopentanoate (R02601, EC 4.2.1.80). Catalysed by 2-keto-4-pentenoate hydratase: C7M71_005330.
  4-Hydroxy-2-oxopentanoate => Acetaldehyde + Pyruvate. Acetaldehyde + Pyruvate <=> 4-Hydroxy-2-oxopentanoate (R00750, EC 4.1.3.39). Catalysed by 4-hydroxy 2-oxovalerate aldolase: C7M71_004275, dmpG (C7M71_005340).
  Acetaldehyde <=> Acetyl-CoA. Acetaldehyde + CoA + NAD+ <=> Acetyl-CoA + NADH + H+ (R00228, EC 1.2.1.10). Catalysed by acetaldehyde dehydrogenase: C7M71_005335.
  2-Hydroxymuconate <=> gamma-Oxalocrotonate (R03966, EC 5.3.2.6). Catalysed by 4-oxalocrotonate tautomerase: C7M71_013870.
  Benzene-1,2,4-triol => 3-Hydroxy-cis,cis-muconate. Benzene-1,2,4-triol + Oxygen <=> 3-Hydroxy-cis,cis-muconate (R04061, EC 1.13.11.37). Catalysed by hydroxyquinol 1,2-dioxygenase: C7M71_022705.
  3-Oxoadipyl-CoA => Succinyl-CoA + Acetyl-CoA. Succinyl-CoA + Acetyl-CoA <=> CoA + 3-Oxoadipyl-CoA (R00829, EC 2.3.1.16). Catalysed by acetyl-CoA acyltransferase: C7M71_023280, C7M71_018425, C7M71_001160, C7M71_000540.
  Parapyruvate => Pyruvate. Parapyruvate <=> 2 Pyruvate (R00008, EC 4.1.3.17). Catalysed by 4-hydroxy-4-methyl-2-oxoglutarate aldolase: C7M71_012845.
  4-Hydroxybenzoate <=> 3,4-Dihydroxybenzoate. 4-Hydroxybenzoate + Oxygen + NADPH + H+ <=> 3,4-Dihydroxybenzoate + NADP+ + H2O (R01298, EC 1.14.13.2). Catalysed by p-hydroxybenzoate 3-monooxygenase: C7M71_007610.
  3-Oxopimeloyl-CoA => Glutaryl-CoA. 3-Oxopimeloyl-CoA + CoA <=> Glutaryl-CoA + Acetyl-CoA (R05586, EC 2.3.1.16). Catalysed by acetyl-CoA acyltransferase: C7M71_023280, C7M71_018425, C7M71_001160, C7M71_000540.
  Glutaryl-CoA => Crotonoyl-CoA. Glutaryl-CoA + Electron-transferring flavoprotein <=> Crotonoyl-CoA + Reduced electron-transferring flavoprotein + CO2 (R02488, EC 1.3.8.6). Catalysed by glutaryl-CoA dehydrogenase: C7M71_026230.
  Crotonoyl-CoA => (S)-3-Hydroxybutanoyl-CoA. (S)-3-Hydroxybutanoyl-CoA <=> Crotonoyl-CoA + H2O (R03026, EC 4.2.1.17). Catalysed by enoyl-CoA hydratase: C7M71_021060.
  (S)-3-Hydroxybutanoyl-CoA => Acetoacetyl-CoA. (S)-3-Hydroxybutanoyl-CoA + NADP+ <=> Acetoacetyl-CoA + NADPH + H+ (R01976, EC 1.1.1.157). Catalysed by 3-hydroxybutyryl-CoA dehydrogenase: C7M71_008135, C7M71_024025, C7M71_020795, C7M71_007355, C7M71_027955.
  Acetoacetyl-CoA => Acetyl-CoA. 2 Acetyl-CoA <=> CoA + Acetoacetyl-CoA (R00238, EC 2.3.1.16, 2.3.1.9). Catalysed by acetyl-CoA C-acetyltransferase: C7M71_000390, C7M71_020865, C7M71_000500, C7M71_007390, C7M71_019095, C7M71_030340, C7M71_026850; acetyl-CoA acyltransferase: C7M71_023280, C7M71_018425, C7M71_001160, C7M71_000540.
  3-Hydroxybenzoate => 2,5-Dihydroxybenzoate. 3-Hydroxybenzoate + Oxygen + NADH + H+ <=> 2,5-Dihydroxybenzoate + NAD+ + H2O (R02589, EC 1.14.13.24). Catalysed by 3-hydroxybenzoate 6-monooxygenase: C7M71_014685.
  4-Carboxy-4-hydroxy-2-oxoadipate <=> Oxaloacetate + Pyruvate (R00350, EC 4.1.3.17). Catalysed by 4-hydroxy-4-methyl-2-oxoglutarate aldolase: C7M71_012845.
  2,6-Dihydroxybenzoate => Resorcinol. 2,6-Dihydroxybenzoate <=> Resorcinol + CO2 (R11353, EC 4.1.1.103). Catalysed by gamma-resorcylate decarboxylase: C7M71_027605.
